Pathway: Thermogenesis - Macaca thibetana thibetana (Pere David's macaque)
KEGG pathway mthb04714
Organism: Macaca thibetana thibetana (Pere David's macaque) (Eukaryotes > Animals > Mammals > Primates)
Derived from the reference map by orthology, which does not show that the pathway is active here.
Class: Organismal Systems > Environmental adaptation

[Interactions and regulation (reference wiring, genes placed by orthology)]
- Triiodothyronine indirectly inhibits PRKAA2 group (PRKAA2, PRKAA1, PRKAB1, PRKAB2, PRKAG1, PRKAG3, PRKAG2).
- PRKAA2 group indirectly inhibits L-Noradrenaline.
- L-Noradrenaline activates ADRB3.
- ADRB3 activates 126929358 [GNAS]/126929369 [GNAS].
- 126929358 [GNAS]/126929369 [GNAS] activates ADCY1 group (ADCY1, ADCY2, ADCY3, ADCY4, ADCY5, ADCY6, ADCY7, ADCY8, ADCY9, ADCY10, 126953787 [ADCY10]).
- ADCY1 group activates 3',5'-Cyclic AMP.
- 3',5'-Cyclic AMP activates PRKACG/PRKACA/PRKACB.
- PRKACG/PRKACA/PRKACB activates PLIN1, LIPE, CREB1 group (CREB1, CREB3L4, CREB3L1, CREB3, CREB3L3, CREB3L2, CREB5), KDM3A/KDM3B and MAP3K5 by phosphorylation.
- MAP3K5 activates MAP2K3 by phosphorylation.
- MAP2K3 activates MAPK11 group (MAPK11, MAPK12, MAPK13, MAPK14) by phosphorylation.
- MAPK11 group activates PPARGC1A and ATF2 by phosphorylation.
- PPARGC1A induces expression of UCP1.
- ATF2 induces expression of PPARGC1A, FGF21, ZNF516 and UCP1.
- ZNF516 binds KDM1A.
- KDM3A/KDM3B binds SMARCA2 group (SMARCA2, SMARCA4, SMARCB1, SMARCC2, SMARCC1, SMARCD1, SMARCD2, SMARCD3, SMARCE1, ACTG1, ACTB, ACTL6A, ACTL6B, ARID1B, ARID1A, DPF1, DPF3, 126932601 [ACTB_G1], 126958358 [ACTB_G1]) and PPARG.
- KDM3A/KDM3B induces expression of UCP1.
- SMARCA2 group binds PPARG.
- CREB1 group induces expression of ZNF516 and UCP1.
- PLIN1 acts indirectly on LIPE.
- Anandamide activates CNR1.
- CNR1 inhibits ADCY1 group.
- 2-Arachidonoylglycerol activates CNR1.
- PRDM16 binds ZNF516 and KDM1A.
- Nicotine indirectly inhibits PRKAA2 group.
- Estradiol-17beta indirectly inhibits PRKAA2 group.
- GCG indirectly inhibits PRKAA2 group.
- BMP8B/BMP8A indirectly inhibits PRKAA2 group.
- Fatty acid activates UCP1.
- FGF21 activates FGFR1.
- FGFR1 activates FRS2.
- FRS2 activates GRB2.
- GRB2 activates SOS1/SOS2.
- SOS1/SOS2 activates HRAS/KRAS/NRAS.
- HRAS/KRAS/NRAS indirectly activates RPS6KA3 group (RPS6KA3, RPS6KA6, RPS6KA2, RPS6KA1).
- RPS6KA3 group inhibits TSC1/TSC2 by phosphorylation.
- TSC1/TSC2 inhibits RHEB.
- RHEB activates RPTOR, MTOR and MLST8.
- MTOR binds MLST8.
- MTOR activates RPS6KB1/126935360 [RPS6KB] by phosphorylation.
- RPS6KB1/126935360 [RPS6KB] activates 126937697 [RP-S6e]/126941928 [RP-S6e]/126946738 [RP-S6e] by phosphorylation.
- 126937697 [RP-S6e]/126941928 [RP-S6e]/126946738 [RP-S6e] induces expression of UCP1 and FGF21.
- RPTOR binds MTOR.
- KLB binds FGFR1.
- NPR1 activates 3',5'-Cyclic GMP.
- 3',5'-Cyclic GMP activates PRKG1/PRKG2.
- PRKG1/PRKG2 activates PLIN1, LIPE and MAPK11 group by phosphorylation.
- AKT1S1 inhibits RPTOR and MTOR.

[Genes]
- 126956207: succinate dehydrogenase (ubiquinone) flavoprotein subunit [K00234; EC 1.3.5.1]
- SDHA (126957442): succinate dehydrogenase (ubiquinone) flavoprotein subunit [K00234; EC 1.3.5.1]
- SDHB (126955714): succinate dehydrogenase (ubiquinone) iron-sulfur subunit [K00235; EC 1.3.5.1]
- SDHC (126936808): succinate dehydrogenase (ubiquinone) cytochrome b560 subunit [K00236]
- 126950253: succinate dehydrogenase (ubiquinone) cytochrome b560 subunit [K00236]
- 126956192: succinate dehydrogenase (ubiquinone) cytochrome b560 subunit [K00236]
- 126961220: succinate dehydrogenase (ubiquinone) cytochrome b560 subunit [K00236]
- 126961462: succinate dehydrogenase (ubiquinone) cytochrome b560 subunit [K00236]
- 126962850: succinate dehydrogenase (ubiquinone) cytochrome b560 subunit [K00236]
- SDHD (126935807): succinate dehydrogenase (ubiquinone) membrane anchor subunit [K00237]
- 126930673: ubiquinol-cytochrome c reductase iron-sulfur subunit [K00411; EC 7.1.1.8]
- 126943623: ubiquinol-cytochrome c reductase iron-sulfur subunit [K00411; EC 7.1.1.8]
- 126960981: ubiquinol-cytochrome c reductase cytochrome c1 subunit [K00413]
- 126948676: cytochrome b-c1 complex subunit 1, mitochondrial [K00414]
- 126944495: cytochrome b-c1 complex subunit 2, mitochondrial [K00415]
- 126934429: ubiquinol-cytochrome c reductase subunit 6 [K00416]
- 126937178: ubiquinol-cytochrome c reductase subunit 6 [K00416]
- 126954785: ubiquinol-cytochrome c reductase subunit 6 [K00416]
- 126961549: ubiquinol-cytochrome c reductase subunit 6 [K00416]
- 126960839: ubiquinol-cytochrome c reductase subunit 7 [K00417]
- 126954793: ubiquinol-cytochrome c reductase subunit 8 [K00418]
- 126956035: ubiquinol-cytochrome c reductase subunit 8 [K00418]
- 126963991: ubiquinol-cytochrome c reductase subunit 9 [K00419]
- 126942883: ubiquinol-cytochrome c reductase subunit 10 [K00420]
- MGLL (126949143): monoglyceride lipase isoform X1 [K01054; EC 3.1.1.23]
- ACSL3 (126932845): long-chain-fatty-acid---CoA ligase [K01897; EC 6.2.1.3]
- ACSL4 (126946898): long-chain-fatty-acid---CoA ligase [K01897; EC 6.2.1.3]
- ACSL1 (126955290): long-chain-fatty-acid---CoA ligase [K01897; EC 6.2.1.3]
- ACSL6 (126955976): long-chain-fatty-acid---CoA ligase [K01897; EC 6.2.1.3]
- ACSL5 (126962826): long-chain-fatty-acid---CoA ligase [K01897; EC 6.2.1.3]
- ATP5PB (126930054): ATP synthase F(0) complex subunit B1, mitochondrial [K02127]
- 126951623: LOW QUALITY PROTEIN: ATP synthase F(0) complex subunit B1, mitochondrial-like [K02127]
- 126955326: ATP synthase F(0) complex subunit B1, mitochondrial [K02127]
- 126930915: ATP synthase F(0) complex subunit C1, mitochondrial-like [K02128]
- ATP5MC2 (126931179): ATP synthase F(0) complex subunit C2, mitochondrial isoform X1 [K02128]
- ATP5MC3 (126932708): ATP synthase F(0) complex subunit C3, mitochondrial [K02128]
- ATP5MC1 (126939892): ATP synthase F(0) complex subunit C1, mitochondrial [K02128]
- 126940287: ATP synthase F(0) complex subunit C1, mitochondrial-like [K02128]
- 126942840: ATP synthase F(0) complex subunit C1, mitochondrial-like [K02128]
- 126949063: ATP synthase F(0) complex subunit C2, mitochondrial-like [K02128]
- 126954576: ATP synthase F(0) complex subunit C1, mitochondrial-like [K02128]
- 126959053: ATP synthase F(0) complex subunit C3, mitochondrial-like [K02128]
- 126963773: ATP synthase F(0) complex subunit C3, mitochondrial [K02128]
- 126964152: ATP synthase F(0) complex subunit C3, mitochondrial-like [K02128]
- ATP5ME (126954838): F-type H+-transporting ATPase subunit e [K02129]
- 126963668: ATP synthase subunit f, mitochondrial-like [K02130]
- ATP5PF (126950759): ATP synthase-coupling factor 6, mitochondrial [K02131]
- ATP5F1A (126941410): ATP synthase subunit alpha, mitochondrial [K02132]
- ATP5F1B (126930379): ATP synthase subunit beta, mitochondrial isoform X1 [K02133; EC 7.1.2.2]
- ATP5F1D (126942994): ATP synthase subunit delta, mitochondrial isoform X1 [K02134]
- ATP5F1E (126929356): ATP synthase subunit epsilon, mitochondrial [K02135]
- ATP5F1C (126962920): ATP synthase subunit gamma, mitochondrial isoform X1 [K02136]
- 126933171: ATP synthase subunit O, mitochondrial-like [K02137]
- ATP5PO (126950727): ATP synthase subunit O, mitochondrial [K02137]
- 126934985: ATP synthase subunit d, mitochondrial-like [K02138]
- ATP5PD (126939263): ATP synthase subunit d, mitochondrial isoform X1 [K02138]
- 126954618: ATP synthase subunit d, mitochondrial-like [K02138]
- 126939902: protoheme IX farnesyltransferase, mitochondrial [K02257; EC 2.5.1.141]
- 126939410: cytochrome c oxidase assembly protein COX11, mitochondrial isoform X1 [K02258]
- COX15 (126963392): cytochrome c oxidase assembly protein COX15 homolog isoform X1 [K02259; EC 1.17.99.9]
- 126949250: cytochrome c oxidase copper chaperone [K02260]
- 126934981: cytochrome c oxidase subunit 4 [K02263]
- 126944333: cytochrome c oxidase subunit 4 [K02263]
- 126964308: cytochrome c oxidase subunit 4 [K02263]
- 126959142: cytochrome c oxidase subunit 5a [K02264]
- 126960028: cytochrome c oxidase subunit 5a [K02264]
- 126934339: cytochrome c oxidase subunit 5b [K02265]
- 126936073: cytochrome c oxidase subunit 5b [K02265]
- 126956094: cytochrome c oxidase subunit 5b [K02265]
- 126944266: cytochrome c oxidase subunit 6a [K02266]
- 126946802: cytochrome c oxidase subunit 6a [K02266]
- 126939820: cytochrome c oxidase subunit 6b [K02267]
- 126941943: cytochrome c oxidase subunit 6b [K02267]
- 126943264: cytochrome c oxidase subunit 6b [K02267]
- 126954498: cytochrome c oxidase subunit 6c [K02268]
- 126961151: cytochrome c oxidase subunit 6c [K02268]
- COX7A2L (126934205): cytochrome c oxidase subunit 7a [K02270]
- 126942121: cytochrome c oxidase subunit 7a [K02270]
- 126946168: cytochrome c oxidase subunit 7a [K02270]
- 126946829: cytochrome c oxidase subunit 7a [K02270]
- 126951565: cytochrome c oxidase subunit 7a [K02270]
- 126952142: cytochrome c oxidase subunit 7a [K02270]
- 126942189: cytochrome c oxidase subunit 7b [K02271]
- 126946324: cytochrome c oxidase subunit 7b [K02271]
- 126955253: cytochrome c oxidase subunit 7b [K02271]
- 126930116: cytochrome c oxidase subunit 7c [K02272]
- 126933618: cytochrome c oxidase subunit 7c [K02272]
- 126938620: cytochrome c oxidase subunit 7c [K02272]
- 126943807: cytochrome c oxidase subunit 7c [K02272]
- 126946671: cytochrome c oxidase subunit 7c [K02272]
- 126952688: cytochrome c oxidase subunit 7c [K02272]
- 126956722: cytochrome c oxidase subunit 7c [K02272]
- 126957169: cytochrome c oxidase subunit 7c [K02272]
- 126957397: cytochrome c oxidase subunit 7c [K02272]
- 126958011: cytochrome c oxidase subunit 7c [K02272]
- 126958869: cytochrome c oxidase subunit 7c [K02272]
- 126960733: cytochrome c oxidase subunit 7c [K02272]
- 126935615: cytochrome c oxidase subunit 8 [K02273]
- 126959711: cytochrome c oxidase subunit 8 [K02273]
- HRAS (126935869): GTPase HRas isoform X1 [K02833]
- 126937697: small subunit ribosomal protein S6e [K02991]
- 126941928: small subunit ribosomal protein S6e [K02991]
- 126946738: small subunit ribosomal protein S6e [K02991]
- SOS1 (126933534): son of sevenless [K03099]
- SOS2 (126958499): son of sevenless [K03099]
- 126947324: NADH-ubiquinone oxidoreductase chain 5-like [K03883; EC 7.1.1.2]
- NDUFS1 (126932178): NADH dehydrogenase (ubiquinone) Fe-S protein 1 [K03934; EC 7.1.1.2]
- 126935729: NADH dehydrogenase (ubiquinone) Fe-S protein 2 [K03935; EC 7.1.1.2]
- 126935957: NADH dehydrogenase (ubiquinone) Fe-S protein 2 [K03935; EC 7.1.1.2]
- NDUFS3 (126936392): NADH dehydrogenase (ubiquinone) Fe-S protein 3 [K03936; EC 7.1.1.2]
- 126945830: NADH dehydrogenase (ubiquinone) Fe-S protein 3 [K03936; EC 7.1.1.2]
- NDUFS4 (126956863): NADH dehydrogenase (ubiquinone) Fe-S protein 4 [K03937]
- 126938277: NADH dehydrogenase (ubiquinone) Fe-S protein 5 [K03938]
- NDUFS5 (126960994): NADH dehydrogenase (ubiquinone) Fe-S protein 5 [K03938]
- 126961122: NADH dehydrogenase (ubiquinone) Fe-S protein 5 [K03938]
- 126963401: NADH dehydrogenase (ubiquinone) Fe-S protein 5 [K03938]
- NDUFS6 (126957428): NADH dehydrogenase (ubiquinone) Fe-S protein 6 [K03939]
- NDUFS7 (126942790): NADH dehydrogenase (ubiquinone) Fe-S protein 7 [K03940; EC 7.1.1.2]
- NDUFS8 (126935402): NADH dehydrogenase (ubiquinone) Fe-S protein 8 [K03941; EC 7.1.1.2]
- NDUFV1 (126935373): NADH dehydrogenase (ubiquinone) flavoprotein 1 [K03942; EC 7.1.1.2]
- 126930135: NADH dehydrogenase (ubiquinone) flavoprotein 2 [K03943; EC 7.1.1.2]
- NDUFV2 (126941129): NADH dehydrogenase (ubiquinone) flavoprotein 2 [K03943; EC 7.1.1.2]
- NDUFV3 (126950655): NADH dehydrogenase (ubiquinone) flavoprotein 3 [K03944]
- 126932207: NADH dehydrogenase (ubiquinone) 1 alpha subcomplex subunit 1 [K03945]
- 126941467: NADH dehydrogenase (ubiquinone) 1 alpha subcomplex subunit 1 [K03945]
- NDUFA1 (126946139): NADH dehydrogenase (ubiquinone) 1 alpha subcomplex subunit 1 [K03945]
- 126950258: NADH dehydrogenase (ubiquinone) 1 alpha subcomplex subunit 2 [K03946]
- NDUFA2 (126957346): NADH dehydrogenase (ubiquinone) 1 alpha subcomplex subunit 2 [K03946]
- 126942379: NADH dehydrogenase (ubiquinone) 1 alpha subcomplex subunit 3 [K03947]
- 126942872: NADH dehydrogenase (ubiquinone) 1 alpha subcomplex subunit 3 [K03947]
- NDUFA3 (126943346): NADH dehydrogenase (ubiquinone) 1 alpha subcomplex subunit 3 [K03947]
- 126944267: NADH dehydrogenase (ubiquinone) 1 alpha subcomplex subunit 3 [K03947]
- 126956821: NADH dehydrogenase (ubiquinone) 1 alpha subcomplex subunit 3 [K03947]
- COXFA4L2 (126930414): NADH dehydrogenase (ubiquinone) 1 alpha subcomplex subunit 4 [K03948]
- 126945886: NADH dehydrogenase (ubiquinone) 1 alpha subcomplex subunit 4 [K03948]
- COXFA4 (126949986): NADH dehydrogenase (ubiquinone) 1 alpha subcomplex subunit 4 [K03948]
- 126956036: NADH dehydrogenase (ubiquinone) 1 alpha subcomplex subunit 4 [K03948]
- 126958389: NADH dehydrogenase (ubiquinone) 1 alpha subcomplex subunit 4 [K03948]
- 126960684: NADH dehydrogenase (ubiquinone) 1 alpha subcomplex subunit 4 [K03948]
- 126962403: NADH dehydrogenase (ubiquinone) 1 alpha subcomplex subunit 4 [K03948]
- 126963966: NADH dehydrogenase (ubiquinone) 1 alpha subcomplex subunit 4 [K03948]
- 126938104: NADH dehydrogenase (ubiquinone) 1 alpha subcomplex subunit 5 [K03949]
- 126949375: NADH dehydrogenase (ubiquinone) 1 alpha subcomplex subunit 5 [K03949]
- NDUFA5 (126949807): NADH dehydrogenase (ubiquinone) 1 alpha subcomplex subunit 5 [K03949]
- 126953759: NADH dehydrogenase (ubiquinone) 1 alpha subcomplex subunit 5 [K03949]
- 126960621: NADH dehydrogenase (ubiquinone) 1 alpha subcomplex subunit 5 [K03949]
- NDUFA6 (126963639): NADH dehydrogenase (ubiquinone) 1 alpha subcomplex subunit 6 [K03950]
- NDUFA7 (126942854): NADH dehydrogenase (ubiquinone) 1 alpha subcomplex subunit 7 [K03951]
- NDUFA8 (126937961): NADH dehydrogenase (ubiquinone) 1 alpha subcomplex subunit 8 [K03952]
- NDUFA9 (126931739): NADH dehydrogenase (ubiquinone) 1 alpha subcomplex subunit 9 [K03953]
- NDUFA10 (126932556): NADH dehydrogenase (ubiquinone) 1 alpha subcomplex subunit 10 [K03954]
- 126937587: NADH dehydrogenase (ubiquinone) 1 alpha/beta subcomplex 1, acyl-carrier protein [K03955]
- NDUFAB1 (126944402): NADH dehydrogenase (ubiquinone) 1 alpha/beta subcomplex 1, acyl-carrier protein [K03955]
- 126951198: NADH dehydrogenase (ubiquinone) 1 alpha/beta subcomplex 1, acyl-carrier protein [K03955]
- 126932729: NADH dehydrogenase (ubiquinone) 1 alpha subcomplex subunit 11 [K03956]
- NDUFA11 (126942837): NADH dehydrogenase (ubiquinone) 1 alpha subcomplex subunit 11 [K03956]
- 126948765: NADH dehydrogenase (ubiquinone) 1 beta subcomplex subunit 1 [K03957]
- NDUFB1 (126959705): NADH dehydrogenase (ubiquinone) 1 beta subcomplex subunit 1 [K03957]
- NDUFB2 (126949662): NADH dehydrogenase (ubiquinone) 1 beta subcomplex subunit 2 [K03958]
- NDUFB3 (126932125): NADH dehydrogenase (ubiquinone) 1 beta subcomplex subunit 3 [K03959]
- 126934097: NADH dehydrogenase (ubiquinone) 1 beta subcomplex subunit 3 [K03959]
- 126934260: NADH dehydrogenase (ubiquinone) 1 beta subcomplex subunit 3 [K03959]
- 126958757: NADH dehydrogenase (ubiquinone) 1 beta subcomplex subunit 3 [K03959]
- 126935141: NADH dehydrogenase (ubiquinone) 1 beta subcomplex subunit 4 [K03960]
- 126939064: NADH dehydrogenase (ubiquinone) 1 beta subcomplex subunit 4 [K03960]
- NDUFB4 (126949249): NADH dehydrogenase (ubiquinone) 1 beta subcomplex subunit 4 [K03960]
- NDUFB5 (126948391): NADH dehydrogenase (ubiquinone) 1 beta subcomplex subunit 5 [K03961]
- NDUFB6 (126937431): NADH dehydrogenase (ubiquinone) 1 beta subcomplex subunit 6 [K03962]
- NDUFB7 (126942449): NADH dehydrogenase (ubiquinone) 1 beta subcomplex subunit 7 [K03963]
- 126934694: NADH dehydrogenase (ubiquinone) 1 beta subcomplex subunit 8 [K03964]
- 126939420: NADH dehydrogenase (ubiquinone) 1 beta subcomplex subunit 8 [K03964]
- 126944751: NADH dehydrogenase (ubiquinone) 1 beta subcomplex subunit 8 [K03964]
- 126950876: NADH dehydrogenase (ubiquinone) 1 beta subcomplex subunit 8 [K03964]
- NDUFB8 (126963088): NADH dehydrogenase (ubiquinone) 1 beta subcomplex subunit 8 [K03964]
- NDUFB9 (126961397): NADH dehydrogenase (ubiquinone) 1 beta subcomplex subunit 9 [K03965]
- NDUFB10 (126944752): NADH dehydrogenase (ubiquinone) 1 beta subcomplex subunit 10 [K03966]
- NDUFC1 (126954622): NADH dehydrogenase (ubiquinone) 1 subunit C1 [K03967]
- NDUFC2 (126935701): NADH dehydrogenase (ubiquinone) 1 subunit C2 [K03968]
- ADRB3 (126961210): adrenergic receptor beta-3 [K04143]
- CNR1 (126951988): cannabinoid receptor 1 [K04277]
- PRKACG (126937647): cAMP-dependent protein kinase catalytic subunit gamma [K04345; EC 2.7.11.11]
- PRKACA (126942437): cAMP-dependent protein kinase catalytic subunit alpha isoform X1 [K04345; EC 2.7.11.11]
- PRKACB (126963591): cAMP-dependent protein kinase catalytic subunit beta isoform X1 [K04345; EC 2.7.11.11]
- FGFR1 (126961189): fibroblast growth factor receptor 1 isoform X1 [K04362; EC 2.7.10.1]
- GRB2 (126939255): growth factor receptor-bound protein 2 [K04364]
- RPS6KA3 (126945242): ribosomal protein S6 kinase alpha-1/2/3/6 [K04373; EC 2.7.11.1]
- RPS6KA6 (126946218): ribosomal protein S6 kinase alpha-1/2/3/6 [K04373; EC 2.7.11.1]
- RPS6KA2 (126953765): ribosomal protein S6 kinase alpha-1/2/3/6 [K04373; EC 2.7.11.1]
- RPS6KA1 (126957229): ribosomal protein S6 kinase alpha-1/2/3/6 [K04373; EC 2.7.11.1]
- MAP3K5 (126952847): mitogen-activated protein kinase kinase kinase 5 [K04426; EC 2.7.11.25]
- MAP2K3 (126939044): mitogen-activated protein kinase kinase 3 [K04432; EC 2.7.12.2]
- MAPK11 (126929437): p38 MAP kinase [K04441; EC 2.7.11.24]
- MAPK12 (126929447): p38 MAP kinase [K04441; EC 2.7.11.24]
- MAPK13 (126952773): p38 MAP kinase [K04441; EC 2.7.11.24]
- MAPK14 (126952775): p38 MAP kinase [K04441; EC 2.7.11.24]
- ATF2 (126932678): cyclic AMP-dependent transcription factor ATF-2 [K04450]
- 126929358: guanine nucleotide-binding protein G(s) subunit alpha [K04632]
- 126929369: guanine nucleotide-binding protein G(s) subunit alpha [K04632]
- 126935360: ribosomal protein S6 kinase beta [K04688; EC 2.7.11.1]
- RPS6KB1 (126939388): ribosomal protein S6 kinase beta [K04688; EC 2.7.11.1]
- GCG (126932949): pro-glucagon [K05259]
- 126932601: actin, cytoplasmic 2 [K05692]
- ACTG1 (126939111): actin, cytoplasmic 2 [K05692]
- ACTB (126950494): actin, cytoplasmic 1 isoform X1 [K05692]
- 126958358: LOW QUALITY PROTEIN: actin-like [K05692]
- CREB1 (126933094): cyclic AMP-responsive element-binding protein 1 isoform X1 [K05870]
- LIPE (126941743): hormone-sensitive lipase [K07188; EC 3.1.1.79]
- PRKAA2 (126932625): 5'-AMP-activated protein kinase catalytic subunit alpha-2 isoform X1 [K07198; EC 2.7.11.31]
- PRKAA1 (126956450): 5'-AMP-activated protein kinase catalytic subunit alpha-1 isoform X1 [K07198; EC 2.7.11.31]
- PRKAB1 (126930676): 5'-AMP-activated protein kinase, regulatory beta subunit [K07199]
- PRKAB2 (126932421): 5'-AMP-activated protein kinase, regulatory beta subunit [K07199]
- PRKAG1 (126930179): 5'-AMP-activated protein kinase, regulatory gamma subunit [K07200]
- PRKAG3 (126932994): 5'-AMP-activated protein kinase, regulatory gamma subunit [K07200]
- PRKAG2 (126951597): 5'-AMP-activated protein kinase, regulatory gamma subunit [K07200]
- PPARGC1A (126954797): peroxisome proliferator-activated receptor gamma coactivator 1-alpha isoform X1 [K07202]
- MTOR (126952739): serine/threonine-protein kinase mTOR [K07203; EC 2.7.11.1]
- RPTOR (126939145): regulatory-associated protein of mTOR [K07204]
- TSC1 (126936889): tuberous sclerosis 1 [K07206]
- TSC2 (126944570): tuberin isoform X1 [K07207]
- RHEB (126951632): Ras homolog enriched in brain [K07208]
- PRKG1 (126963251): cGMP-dependent protein kinase 1 [K07376; EC 2.7.11.12]
- KRAS (126931572): GTPase KRas [K07827]
- NRAS (126930824): GTPase NRas [K07828]
- ADCY1 (126950155): adenylate cyclase 1 [K08041; EC 4.6.1.1]
- ADCY2 (126956053): adenylate cyclase 2 [K08042; EC 4.6.1.1]
- ADCY3 (126933644): adenylate cyclase 3 [K08043; EC 4.6.1.1]
- ADCY4 (126958798): adenylate cyclase 4 [K08044; EC 4.6.1.1]
- ADCY5 (126949094): adenylate cyclase 5 [K08045; EC 4.6.1.1]
- ADCY6 (126930150): adenylate cyclase 6 [K08046; EC 4.6.1.1]
- ADCY7 (126944901): adenylate cyclase 7 [K08047; EC 4.6.1.1]
- ADCY8 (126961343): adenylate cyclase 8 [K08048; EC 4.6.1.1]
- ADCY9 (126944580): adenylate cyclase 9 [K08049; EC 4.6.1.1]
- MLST8 (126944692): target of rapamycin complex subunit LST8 [K08266]
- PPARG (126949058): peroxisome proliferator-activated receptor gamma [K08530]
- CPT1A (126935951): carnitine O-palmitoyltransferase 1, liver isoform [K08765; EC 2.3.1.21]
- CPT2 (126962177): carnitine O-palmitoyltransferase 2 [K08766; EC 2.3.1.21]
- PLIN1 (126958912): perilipin-1 [K08768]
- UCP1 (126954613): mitochondrial brown fat uncoupling protein 1 [K08769]
- NDUFAF3 (126948744): NADH dehydrogenase [ubiquinone] 1 alpha subcomplex assembly factor 3 [K09008]
- CREB5 (126950050): cyclic AMP-responsive element-binding protein 5 [K09047]
- CREB3L4 (126934237): cyclic AMP-responsive element-binding protein 3 [K09048]
- CREB3L1 (126935751): cyclic AMP-responsive element-binding protein 3 [K09048]
- CREB3 (126938066): cyclic AMP-responsive element-binding protein 3 [K09048]
- CREB3L3 (126942639): cyclic AMP-responsive element-binding protein 3 [K09048]
- CREB3L2 (126951142): cyclic AMP-responsive element-binding protein 3 [K09048]
- ADCY10 (126941492): adenylate cyclase type 10 isoform X1 [K11265; EC 4.6.1.1]
- 126953787: adenylate cyclase type 10-like isoform X1 [K11265; EC 4.6.1.1]
- ACTL6A (126948386): actin-like protein 6A isoform X1 [K11340]
- 126930302: NADH dehydrogenase (ubiquinone) 1 beta subcomplex subunit 11 [K11351]
- NDUFB11 (126945660): NADH dehydrogenase (ubiquinone) 1 beta subcomplex subunit 11 [K11351]
- NDUFA12 (126930310): NADH dehydrogenase (ubiquinone) 1 alpha subcomplex subunit 12 [K11352]
- NDUFA13 (126942362): NADH dehydrogenase (ubiquinone) 1 alpha subcomplex subunit 13 [K11353]
- SIRT6 (126942898): NAD-dependent protein deacylase sirtuin-6 [K11416; EC 2.3.1.286]
- KDM1A (126954770): lysine-specific histone demethylase 1A isoform X1 [K11450; EC 1.14.99.66]
- SMARCA2 (126937894): LOW QUALITY PROTEIN: probable global transcription activator SNF2L2 [K11647; EC 5.6.2.-]
- SMARCA4 (126942462): transcription activator BRG1 isoform X1 [K11647; EC 5.6.2.-]
- SMARCB1 (126929509): SWI/SNF-related matrix-associated actin-dependent regulator of chromatin subfamily B member 1 isoform X1 [K11648]
- SMARCC2 (126931199): SWI/SNF complex subunit SMARCC2 isoform X1 [K11649]
- SMARCC1 (126948636): SWI/SNF complex subunit SMARCC1 isoform X1 [K11649]
- SMARCD1 (126931017): SWI/SNF-related matrix-associated actin-dependent regulator of chromatin subfamily D member 1 isoform X1 [K11650]
- SMARCD2 (126939548): SWI/SNF-related matrix-associated actin-dependent regulator of chromatin subfamily D member 2 isoform X1 [K11650]
- SMARCD3 (126951604): SWI/SNF-related matrix-associated actin-dependent regulator of chromatin subfamily D member 3 isoform X1 [K11650]
- SMARCE1 (126938503): SWI/SNF-related matrix-associated actin-dependent regulator of chromatin subfamily E member 1 isoform X1 [K11651]
- ACTL6B (126950369): actin-like protein 6B isoform X1 [K11652]
- ARID1B (126952280): AT-rich interactive domain-containing protein 1B isoform X1 [K11653]
- ARID1A (126956941): AT-rich interactive domain-containing protein 1A isoform X1 [K11653]
- NPR1 (126933142): atrial natriuretic peptide receptor 1 isoform X1 [K12323; EC 4.6.1.2]
- NPPA (126953662): natriuretic peptides A isoform X1 [K12334]
- NPPB (126953707): natriuretic peptides B [K12335]
- FRS2 (126931720): fibroblast growth factor receptor substrate 2 [K12461]
- SLC25A20 (126948718): mitochondrial carnitine/acylcarnitine carrier protein [K15109]
- SLC25A29 (126958440): mitochondrial basic amino acids transporter isoform X1 [K15109]
- KDM3A (126933379): lysine-specific demethylase 3A isoform X1 [K15601; EC 1.14.11.65]
- KDM3B (126957361): lysine-specific demethylase 3B isoform X1 [K15601; EC 1.14.11.65]
- AKT1S1 (126943131): proline-rich AKT1 substrate 1 isoform X1 [K16184]
- BMP8B (126959926): bone morphogenetic protein 8B [K16622]
- BMP8A (126959932): bone morphogenetic protein 8A [K16622]
- PNPLA2 (126935831): patatin-like phospholipase domain-containing protein 2 [K16816; EC 3.1.1.3]
- 126954637: cytochrome c oxidase assembly protein COX18, mitochondrial isoform X1 [K17797]
- NDUFAF1 (126959858): complex I intermediate-associated protein 30, mitochondrial [K18159]
- NDUFAF2 (126956997): NADH dehydrogenase [ubiquinone] 1 alpha subcomplex assembly factor 2 [K18160]
- NDUFAF4 (126952172): NADH dehydrogenase [ubiquinone] 1 alpha subcomplex assembly factor 4 [K18161]
- 126958709: LOW QUALITY PROTEIN: NADH dehydrogenase [ubiquinone] 1 alpha subcomplex assembly factor 4-like [K18161]
- 126961807: NADH dehydrogenase [ubiquinone] 1 alpha subcomplex assembly factor 4 [K18161]
- NDUFAF5 (126929386): arginine-hydroxylase NDUFAF5, mitochondrial isoform X1 [K18162; EC 2.1.1.-]
- NDUFAF6 (126960829): NADH dehydrogenase (ubiquinone) complex I, assembly factor 6 isoform X1 [K18163]
- NDUFAF7 (126933553): protein arginine methyltransferase NDUFAF7, mitochondrial isoform X1 [K18164]
- 126950193: cytochrome c oxidase assembly factor 1 homolog [K18173]
- 126929767: cytochrome c oxidase assembly factor 3 homolog, mitochondrial-like [K18175]
- 126938609: cytochrome c oxidase assembly factor 3 homolog, mitochondrial [K18175]
- 126942183: cytochrome c oxidase assembly factor 3 homolog, mitochondrial [K18175]
- 126957537: cytochrome c oxidase assembly factor 3 homolog, mitochondrial-like [K18175]
- 126935281: cytochrome c oxidase assembly factor 4 homolog, mitochondrial [K18177]
- 126934347: cytochrome c oxidase assembly factor 5 [K18178]
- 126942581: cytochrome c oxidase assembly factor 6 homolog isoform X1 [K18179]
- 126962460: cytochrome c oxidase assembly factor 7 [K18180]
- 126931026: cytochrome c oxidase assembly protein COX14 [K18181]
- 126958789: cytochrome c oxidase assembly protein COX16 homolog, mitochondrial isoform X1 [K18182]
- 126950585: cytochrome c oxidase assembly protein COX19 [K18183]
- 126932400: LOW QUALITY PROTEIN: cytochrome c oxidase assembly protein COX20, mitochondrial-like [K18184]
- 126951220: cytochrome c oxidase assembly protein COX20, mitochondrial isoform X1 [K18184]
- PRKG2 (126954542): cGMP-dependent protein kinase 2 [K19477; EC 2.7.11.12]
- CPT1B (126929429): carnitine O-palmitoyltransferase 1, muscle isoform isoform X1 [K19523; EC 2.3.1.21]
- CPT1C (126943095): carnitine O-palmitoyltransferase 1, brain isoform isoform X1 [K19524; EC 2.3.1.21]
- DPF1 (126942046): zinc finger protein neuro-d4 isoform X1 [K22198]
- DPF3 (126959544): zinc finger protein DPF3 [K22198]
- KLB (126954650): beta-klotho [K22404]
- PRDM16 (126962306): histone-lysine N-methyltransferase PRDM16 isoform X1 [K22410; EC 2.1.1.367]
- ZNF516 (126941256): zinc finger protein 516 [K22411]
- FGF21 (126943598): fibroblast growth factor 21 [K22429]
- NDUFAF8 (126939142): NADH dehydrogenase [ubiquinone] 1 alpha subcomplex assembly factor 8 isoform X1 [K24726]
